il6st
Organism: Danio rerio

Ligands in cell-cell communication lists:
1. clcf1: listed by ConnectomeDB2025; inferred from the human pair; PMID 10966616, 11285233, 11834704
2. crlf1a: listed by ConnectomeDB2025; inferred from the human pair; PMID 10966616, 11285233, 11294841
3. ebi3: listed by ConnectomeDB2025; inferred from the human pair; PMID 28280243
4. il12a: listed by ConnectomeDB2025; inferred from the human pair; PMID 22306691
5. il6: listed by ConnectomeDB2025; inferred from the human pair; PMID 9694899
6. m17: listed by ConnectomeDB2025; inferred from the human pair; PMID 16051226
7. osm: listed by ConnectomeDB2025; inferred from the human pair; PMID 10854424, 10997905, 16051226, 8999038